Thiamine metabolism - Moritella viscosa
KEGG pathway mvs00730
Organism: Moritella viscosa (Prokaryotes > Bacteria > other Gammaproteobacteria > Moritella)
Projected from a reference pathway through KEGG orthologs, so not all of it need apply to this organism.
Class: Metabolism > Metabolism of cofactors and vitamins

Thiamine biosynthesis, prokaryotes, AIR (+ DXP/tyrosine) => TMP/TPP (module M00127, partly present):
(1) Sulfur-carrier protein => Adenylyl-[sulfur-carrier protein]. Reaction R07459. No gene is listed for this step.
(2) Adenylyl-[sulfur-carrier protein] => Thiocarboxy-[sulfur-carrier protein]. [Enzyme]-S-sulfanylcysteine + Adenylyl-[sulfur-carrier protein] + Reduced acceptor <=> AMP + Thiocarboxy-[sulfur-carrier protein] + [Enzyme]-cysteine + Acceptor (R07461, EC 2.8.1.4). Catalysed by tRNA uracil 4-sulfurtransferase: thiI (MVIS_0592).
(3) New starting compound: L-Tyrosine => Iminoglycine. L-Tyrosine + S-Adenosyl-L-methionine + Reduced acceptor <=> Iminoglycine + 4-Cresol + 5'-Deoxyadenosine + L-Methionine + Acceptor (R10246, EC 4.1.99.19). Catalysed by 2-iminoacetate synthase: thiH (MVIS_0226).
(4) 1-Deoxy-D-xylulose 5-phosphate + Iminoglycine + Thiocarboxy-[sulfur-carrier protein] => 2-[(2R,5Z)-2-Carboxy-4-methylthiazol-5(2H)-ylidene]ethyl phosphate. 1-Deoxy-D-xylulose 5-phosphate + Iminoglycine + Thiocarboxy-[sulfur-carrier protein] <=> 2-[(2R,5Z)-2-Carboxy-4-methylthiazol-5(2H)-ylidene]ethyl phosphate + Sulfur-carrier protein + 2 H2O (R10247, EC 2.8.1.10). Catalysed by thiazole synthase: thiG (MVIS_0225).
(5) 2-[(2R,5Z)-2-Carboxy-4-methylthiazol-5(2H)-ylidene]ethyl phosphate => 2-(2-Carboxy-4-methylthiazol-5-yl)ethyl phosphate. Reaction R09977. No gene is listed for this step.
(6) New starting compound: Aminoimidazole ribotide => 4-Amino-2-methyl-5-(phosphooxymethyl)pyrimidine. Aminoimidazole ribotide + S-Adenosyl-L-methionine <=> 4-Amino-2-methyl-5-(phosphooxymethyl)pyrimidine + 5'-Deoxyadenosine + L-Methionine + Formate + CO (R03472, EC 4.1.99.17). Catalysed by phosphomethylpyrimidine synthase: thiC (MVIS_0221).
(7) 4-Amino-2-methyl-5-(phosphooxymethyl)pyrimidine => 4-Amino-5-hydroxymethyl-2-methylpyrimidine diphosphate. ATP + 4-Amino-2-methyl-5-(phosphooxymethyl)pyrimidine <=> ADP + 4-Amino-5-hydroxymethyl-2-methylpyrimidine diphosphate (R04509, EC 2.7.4.7). Catalysed by hydroxymethylpyrimidine/phosphomethylpyrimidine kinase: thiD (MVIS_1664); hydroxymethylpyrimidine kinase / phosphomethylpyrimidine kinase / thiamine-phosphate diphosphorylase: thiE (MVIS_0222).
(8) 4-Amino-5-hydroxymethyl-2-methylpyrimidine diphosphate + 2-(2-Carboxy-4-methylthiazol-5-yl)ethyl phosphate => Thiamin monophosphate. 4-Amino-5-hydroxymethyl-2-methylpyrimidine diphosphate + 2-(2-Carboxy-4-methylthiazol-5-yl)ethyl phosphate <=> Thiamin monophosphate + Diphosphate + CO2 (R10712, EC 2.5.1.3). Catalysed by hydroxymethylpyrimidine kinase / phosphomethylpyrimidine kinase / thiamine-phosphate diphosphorylase: thiE.
(9) Thiamin monophosphate => Thiamin diphosphate. ATP + Thiamin monophosphate <=> ADP + Thiamin diphosphate (R00617, EC 2.7.4.16). Catalysed by thiamine-monophosphate kinase: thiL (MVIS_3735).

Thiamine salvage pathway, HMP/HET => TMP (module M00899, partly present):
(1) 5-(2-Hydroxyethyl)-4-methylthiazole => 4-Methyl-5-(2-phosphooxyethyl)thiazole. Reaction R04448. No gene is listed for this step.
(2) New starting compound: 4-Amino-5-hydroxymethyl-2-methylpyrimidine => 4-Amino-2-methyl-5-(phosphooxymethyl)pyrimidine. ATP + 4-Amino-5-hydroxymethyl-2-methylpyrimidine <=> ADP + 4-Amino-2-methyl-5-(phosphooxymethyl)pyrimidine (R03471, EC 2.7.1.49). Catalysed by hydroxymethylpyrimidine/phosphomethylpyrimidine kinase: thiD; hydroxymethylpyrimidine kinase / phosphomethylpyrimidine kinase / thiamine-phosphate diphosphorylase: thiE.
(3) 4-Amino-2-methyl-5-(phosphooxymethyl)pyrimidine => 4-Amino-5-hydroxymethyl-2-methylpyrimidine diphosphate. Reaction R04509 (thiD, thiE), as in step 7 of module M00127.
(4) 4-Amino-5-hydroxymethyl-2-methylpyrimidine diphosphate + 4-Methyl-5-(2-phosphooxyethyl)thiazole => Thiamin monophosphate. 4-Amino-5-hydroxymethyl-2-methylpyrimidine diphosphate + 4-Methyl-5-(2-phosphooxyethyl)thiazole <=> Diphosphate + Thiamin monophosphate (R03223, EC 2.5.1.3). Catalysed by hydroxymethylpyrimidine kinase / phosphomethylpyrimidine kinase / thiamine-phosphate diphosphorylase: thiE.

Further reactions:
Thiamin monophosphate => Thiamine. Thiamin monophosphate + H2O <=> Thiamine + Orthophosphate (R02135, EC 3.1.3.1, 3.1.3.100). Catalysed by alkaline phosphatase: MVIS_1896; ribosome biogenesis GTPase / thiamine phosphate phosphatase: rsgA1 (MVIS_0391).
Thiamin diphosphate => Thiamin monophosphate. Thiamin diphosphate + H2O <=> Thiamin monophosphate + Orthophosphate (R00615, EC 3.6.1.-). Catalysed by ribosome biogenesis GTPase / thiamine phosphate phosphatase: rsgA1.
Thiamin diphosphate => Thiamin triphosphate. Thiamin diphosphate + ADP <=> Thiamin triphosphate + AMP (R11319, EC 2.7.4.3). Catalysed by adenylate kinase: adk (MVIS_1607).
Thiamine => 4-Amino-5-hydroxymethyl-2-methylpyrimidine + 5-(2-Hydroxyethyl)-4-methylthiazole. Thiamine + H2O <=> 4-Amino-5-hydroxymethyl-2-methylpyrimidine + 5-(2-Hydroxyethyl)-4-methylthiazole + H+ (R02133, EC 3.5.99.2). Catalysed by thiaminase (transcriptional activator TenA): MVIS_1660.
Thiamine => Thiamin monophosphate. ATP + Thiamine <=> ADP + Thiamin monophosphate (R02134, EC 2.7.1.89). Catalysed by thiamine kinase: cotS (MVIS_3055).
4-Amino-5-aminomethyl-2-methylpyrimidine => 4-Amino-5-hydroxymethyl-2-methylpyrimidine. 4-Amino-5-aminomethyl-2-methylpyrimidine + H2O <=> 4-Amino-5-hydroxymethyl-2-methylpyrimidine + Ammonia (R09993, EC 3.5.99.2). Catalysed by thiaminase (transcriptional activator TenA): MVIS_1660.
D-Glyceraldehyde 3-phosphate + Pyruvate => 1-Deoxy-D-xylulose 5-phosphate. Pyruvate + D-Glyceraldehyde 3-phosphate <=> 1-Deoxy-D-xylulose 5-phosphate + CO2 (R05636, EC 2.2.1.7). Catalysed by 1-deoxy-D-xylulose-5-phosphate synthase: dxs (MVIS_3733).
[Enzyme]-cysteine + L-Cysteine => [Enzyme]-S-sulfanylcysteine. [Enzyme]-cysteine + L-Cysteine <=> [Enzyme]-S-sulfanylcysteine + L-Alanine (R07460, EC 2.8.1.7). Catalysed by cysteine desulfurase: iscS (MVIS_0688).

Compounds on the reference map, across all species:
NAD+; Pyridoxal phosphate; Pyruvate; Glycine; Thiamin diphosphate; L-Tyrosine; L-Cysteine; D-Glyceraldehyde 3-phosphate; Thiamine; Thiamin monophosphate; 4-Amino-5-hydroxymethyl-2-methylpyrimidine; Thiamine acetic acid; Thiamin triphosphate; Aminoimidazole ribotide; 5-(2-Hydroxyethyl)-4-methylthiazole; 4-Methyl-5-(2-phosphooxyethyl)thiazole; 4-Amino-2-methyl-5-(phosphooxymethyl)pyrimidine; 4-Amino-5-hydroxymethyl-2-methylpyrimidine diphosphate; Thiamine aldehyde; 1-Deoxy-D-xylulose 5-phosphate; Iminoglycine; Sulfur-carrier protein; [Enzyme]-cysteine; [Enzyme]-S-sulfanylcysteine; Adenylyl-[sulfur-carrier protein]; Thiocarboxy-[sulfur-carrier protein]; N-Formyl-4-amino-5-aminomethyl-2-methylpyrimidine; 2-[(2R,5Z)-2-Carboxy-4-methylthiazol-5(2H)-ylidene]ethyl phosphate; 2-(2-Carboxy-4-methylthiazol-5-yl)ethyl phosphate; 4-Amino-5-aminomethyl-2-methylpyrimidine; ADP-5-ethyl-4-methylthiazole-2-carboxylate

Related pathways:
Glycolysis / Gluconeogenesis; Purine metabolism; Glycine, serine and threonine metabolism; Cysteine and methionine metabolism; Phenylalanine, tyrosine and tryptophan biosynthesis; Vitamin B6 metabolism
